CRISPR-Cas system in Obesumbacterium proteus DSM 2777

Genome GCF_001586165.1 (Gammaproteobacteria); 1 of 46 orthologous groups present.

- Csa3, CRISPR-associated protein Csa3, CARF domain (COG3415): DSM2777_RS00005 (WP_064645636.1, 344 aa), DSM2777_RS23455 (WP_061555276.1, 344 aa)
Not found in this genome: Cas3 (COG1203), Csm5 (COG1332), Cmr4 (COG1336), Csm3 (COG1337), Cas2 (COG1343), Cas10 (COG1353), Cmr1 (COG1367), Csm2 (COG1421), Cas4 (COG1468), Csx1 (COG1517), Cas1 (COG1518), Csm4 (COG1567), Cas6 (COG1583), Cmr6 (COG1604), Cas5 (COG1688), Cmr3 (COG1769), Cas7 (COG1857), Cas3 (COG2254), Cmr5 (COG3337), Cas9 (COG3513), Cas7 (COG3649), Csm6 (COG4006), Cas4 (COG4343), Cas6a (COG5551), Cas10d (COG5930), Cas12a (COG5931), Cas3f (COG5932), Cas5f (COG5933), Cas6e (COG5934), Cas6f (COG5935), Cas7f (COG5936), Cas8a4 (COG5937), Cas8b1 (COG5938), Cas8b2 (COG5939), Cas8b3 (COG5940), Cas8c (COG5941), Cas8e (COG5942), Cas8f (COG5943), Cas8g1 (COG5944), Csb1gr7 (COG5945), Csb5gr5 (COG5946), Csc1gr5 (COG5947), Csc2gr7 (COG5948), Cse2gr11 (COG5949), Csx10gr5 (COG5950)
